MapMan bin: Carbohydrate metabolism > sucrose metabolism > degradation > hexokinase
Species: Capsicum annuum
Database: MapMan bin assignment (PLAZA 5.0)
Identifier: 3.1.4.3
Parent bin: Carbohydrate metabolism > sucrose metabolism > degradation

Genes assigned to this bin (7):
- CAN.G1143.18
- CAN.G1061.10
- CAN.G73.9
- CAN.G311.25
- CAN.G468.10
- CAN.G2061.2
- CAN.G1241.28
